Organism: Oryza brachyantha
Source: MapMan bin assignment (PLAZA 5.0)

Genes assigned to this bin (3):
- LOC102719023 (mitogen-activated protein kinase kinase 2)
- LOC107303414 (disease resistance protein RGA5-like)
- OB01G26960

MapMan bin: Cell cycle organisation > cytokinesis > phragmoplast disassembly > NACK-PQR signalling pathway > MAPK-kinase (NQK/ANQ)
Identifier: 13.4.4.1.3
Parent bin: Cell cycle organisation > cytokinesis > phragmoplast disassembly > NACK-PQR signalling pathway
